# Cell cycle organisation > cell cycle control > cyclin-dependent regulation > cyclin activities > cyclin (SDS)

Organism: Carpinus fangiana
Source: MapMan bin assignment (PLAZA 5.0)

Genes assigned to this bin (1):
- Cfa015048

Identifier: 13.1.1.1.11
Parent bin: Cell cycle organisation > cell cycle control > cyclin-dependent regulation > cyclin activities
